Organism: Homo sapiens
Evidence: text mining, prediction, high-throughput screens or automatic expansion of pathway diagrams; not curated as such by hand

Text-mined or predicted regulation:
- FOXA1 (Hepatocyte nuclear factor 3-alpha) regulates transcription of [this gene product] [PAZAR, DoRothEA confidence D; PMID 21572391]
- LEF1 (Lymphoid enhancer-binding factor 1) represses transcription of [this gene product] [TFactS, DoRothEA confidence D; PMID 15979100]
- STAT1 (Signal transducer and activator of transcription 1-alpha/beta) regulates transcription of [this gene product] [PAZAR, DoRothEA confidence D; PMID 17558387]
- Transcription factors without a cited paper, each regulates transcription of [this gene product]: ATF2, CDX2, ELK1, ELK4, FOSL2, GTF2B, HINFP, HMBOX1, HNF1B, IRF1, KLF6, NFIC, NFKB2, NR1H2, NR2F2, PAX6, PPARG, SMAD5, STAT2, ZNF217, ZNF24, ZNF318, ZNF384 [ReMap, DoRothEA confidence D]; CEBPA, CTCF, E2F1, FOS, GATA2, HNF4A, MITF, TFAP2C [PAZAR, DoRothEA confidence D]; EP300 [ENCODE-distal]; ETS1 [ARACNe-GTEx, PAZAR, DoRothEA confidence D]; GATA3 [PAZAR, ReMap, DoRothEA confidence B]; JUND, STAT3 [ENCODE-proximal]; TBP [JASPAR, ReMap, DoRothEA confidence C]; TCF4 [ARACNe-GTEx, ReMap, DoRothEA confidence C]
- Phosphorylation at Ser132 by CAMK2D [PhosphoNetworks]
- Phosphorylation at Ser369 by CAMK2D [PhosphoNetworks]
- Phosphorylation at Thr592 by CAMK2D [PhosphoNetworks]

Target: LIMA1
Identifier: Q9UHB6
Protein name: LIM domain and actin-binding protein 1